Organism: Endobacterium cereale. Proteins placed by automatic annotation (unreviewed entries).

Sub-pathway: UDP from UMP (UMPK route)
Step 1 of 1: UMP kinase (EC 2.7.4.22). Genes: pyrH (GAO09_05845, A0A6A8A3Q9)
  UMP + ATP = UDP + ADP [RHEA:24400]

Sub-pathway: CTP from UDP
Step 2 of 2: CTP synthase (glutamine hydrolyzing) (EC 6.3.4.2). Genes: pyrG (GAO09_00775, A0A6A8A4A4)
  UTP + L-glutamine + ATP + H2O = CTP + L-glutamate + ADP + phosphate + 2 H(+) [RHEA:26426]
  L-glutamine + H2O = L-glutamate + NH4(+) [RHEA:15889]
  UTP + NH4(+) + ATP = CTP + ADP + phosphate + 2 H(+) [RHEA:16597]

Pathway: CTP biosynthesis via de novo pathway (pyrimidine metabolism) in Endobacterium cereale.
